DTDP-L-rhamnose biosynthesis in Massilia timonae CCUG 45783

Class: Carbohydrate biosynthesis. Proteins placed by automatic annotation (unreviewed entries).

Member: dTDP-4-dehydrorhamnose 3,5-epimerase (EC 5.1.3.13). Genes: HMPREF9710_01875 (K9DDX0)
  dTDP-4-dehydro-6-deoxy-alpha-D-glucose = dTDP-4-dehydro-beta-L-rhamnose [RHEA:16969]
Member: dTDP-4-dehydrorhamnose reductase (EC 1.1.1.133). Genes: HMPREF9710_01626 (K9DG64), HMPREF9710_03702 (K9DQR3), HMPREF9710_01873 (K9DW59)
  dTDP-beta-L-rhamnose + NADP(+) = dTDP-4-dehydro-beta-L-rhamnose + NADPH + H(+) [RHEA:21796]
